Organism: Homo sapiens

Components:
1. TUBB3 (Tubulin beta-3 chain, UniProt Q13509)
2. EML6 (Echinoderm microtubule-associated protein-like 6, UniProt Q6ZMW3)

hu.MAP: huMAP3_02722.1
Evidence: machine learning method evidence used in automatic assertion (ECO:0008004)

Complex: Predicted complex EML6-TUBB3
Complex Portal accession: CPX-12428